7,8-dihydroneopterin triphosphate biosynthesis in Rhinolophus ferrumequinum

Class: Cofactor biosynthesis. Proteins placed by automatic annotation (unreviewed entries).

Sub-pathway: 7,8-dihydroneopterin triphosphate from GTP
Step 1 of 1: GTP cyclohydrolase I (EC 3.5.4.16). Genes: GCH1 (A0A671DKL8)
  GTP + H2O = 7,8-dihydroneopterin 3'-triphosphate + formate + H(+) [RHEA:17473]
